UMP biosynthesis via de novo pathway in Marinomonas ushuaiensis DSM 15871

Class: Pyrimidine metabolism. Proteins placed by automatic annotation (unreviewed entries).

Sub-pathway: (S)-dihydroorotate from bicarbonate
Step 1 of 3: carbamoyl-phosphate synthase (glutamine-hydrolyzing) (EC 6.3.5.5); glutaminase (EC 3.5.1.2). Genes: carA (MUS1_08665, X7E0L4)
  hydrogencarbonate + L-glutamine + 2 ATP + H2O = carbamoyl phosphate + L-glutamate + 2 ADP + phosphate + 2 H(+) [RHEA:18633]
  L-glutamine + H2O = L-glutamate + NH4(+) [RHEA:15889]
Step 1 of 3: carbamoyl-phosphate synthase (glutamine-hydrolyzing) (EC 6.3.5.5); carbamoyl-phosphate synthase (ammonia) (EC 6.3.4.16). Genes: carB (MUS1_08660, X7E2V8)
  hydrogencarbonate + L-glutamine + 2 ATP + H2O = carbamoyl phosphate + L-glutamate + 2 ADP + phosphate + 2 H(+) [RHEA:18633]
  hydrogencarbonate + NH4(+) + 2 ATP = carbamoyl phosphate + 2 ADP + phosphate + 2 H(+) [RHEA:18029]
Step 2 of 3: aspartate carbamoyltransferase (EC 2.1.3.2). Genes: pyrB (MUS1_02260, X7E941)
  carbamoyl phosphate + L-aspartate = N-carbamoyl-L-aspartate + phosphate + H(+) [RHEA:20013]
Step 3 of 3: dihydroorotase (EC 3.5.2.3). Genes: pyrC (MUS1_07390, X7E6R3)
  (S)-dihydroorotate + H2O = N-carbamoyl-L-aspartate + H(+) [RHEA:24296]

Sub-pathway: orotate from (S)-dihydroorotate (quinone route)
Step 1 of 1: dihydroorotate dehydrogenase (quinone) (EC 1.3.5.2). Genes: pyrD (MUS1_06110, X7E1B3)
  (S)-dihydroorotate + a quinone = orotate + a quinol [RHEA:30187]

Sub-pathway: UMP from orotate
Step 1 of 2: orotate phosphoribosyltransferase (EC 2.4.2.10). Genes: pyrE (MUS1_02400, X7E8S6)
  orotidine 5'-phosphate + diphosphate = orotate + 5-phospho-alpha-D-ribose 1-diphosphate [RHEA:10380]
Step 2 of 2: orotidine-5'-phosphate decarboxylase (EC 4.1.1.23). Genes: pyrF (MUS1_11465, X7E747)
  orotidine 5'-phosphate + H(+) = UMP + CO2 [RHEA:11596]
